Cell cycle organisation > organellar DNA replication > single-stranded DNA (ssDNA) maintenance > ssDNA-binding protein (OSB)
Solanum lycopersicum, MapMan bin assignment (PLAZA 5.0)

Identifier: 13.5.5.2
Parent bin: Cell cycle organisation > organellar DNA replication > single-stranded DNA (ssDNA) maintenance

Genes assigned to this bin (3):
- LOC101244412 (single-stranded DNA binding protein-like protein)
- LOC101253926 (protein OSB2, chloroplastic)
- LOC101264117 (protein OSB1, mitochondrial-like)
